MapMan bin: Protein homeostasis > proteolysis > serine-type peptidase activities > S8-class protease (subtilisin) families > protease (SBT3)
Species: Cenchrus purpureus
Database: MapMan bin assignment (PLAZA 5.0)
Identifier: 19.4.2.1.3
Parent bin: Protein homeostasis > proteolysis > serine-type peptidase activities > S8-class protease (subtilisin) families

Genes assigned to this bin (2):
- GWHGAORA054558
- GWHGAORA048351
